# RNA processing > mRNA silencing > miRNA pathway > AGO1-regulatory protein (SQN)

Organism: Setaria viridis
Source: MapMan bin assignment (PLAZA 5.0)

Genes assigned to this bin (2):
- LOC117839024 (peptidyl-prolyl cis-trans isomerase CYP40)
- LOC117854224 (peptidyl-prolyl cis-trans isomerase CYP40)

Identifier: 16.9.2.8
Parent bin: RNA processing > mRNA silencing > miRNA pathway
